IMP biosynthesis via salvage pathway in Georgenia muralis

Class: Purine metabolism. Proteins placed by automatic annotation (unreviewed entries).

Sub-pathway: IMP from hypoxanthine
Step 1 of 1: hypoxanthine phosphoribosyltransferase (EC 2.4.2.8). Genes: EDD32_1858 (A0A3N4ZNW2)
  IMP + diphosphate = hypoxanthine + 5-phospho-alpha-D-ribose 1-diphosphate [RHEA:17973]
  GMP + diphosphate = guanine + 5-phospho-alpha-D-ribose 1-diphosphate [RHEA:25424]
